Organism: Actinobacillus lignieresii. Proteins placed by automatic annotation (unreviewed entries).

Sub-pathway: XMP from xanthine
Step 1 of 1: xanthine phosphoribosyltransferase (EC 2.4.2.22); hypoxanthine phosphoribosyltransferase (EC 2.4.2.8). Genes: gpt (NCTC4191_01114, A0A380TYX1)
  XMP + diphosphate = xanthine + 5-phospho-alpha-D-ribose 1-diphosphate [RHEA:10800]
  IMP + diphosphate = hypoxanthine + 5-phospho-alpha-D-ribose 1-diphosphate [RHEA:17973]
  GMP + diphosphate = guanine + 5-phospho-alpha-D-ribose 1-diphosphate [RHEA:25424]

Pathway: XMP biosynthesis via salvage pathway (purine metabolism) in Actinobacillus lignieresii.
